L-proline biosynthesis in Dissulfurirhabdus thermomarina

Class: Amino-acid biosynthesis. Proteins placed by automatic annotation (unreviewed entries).

Sub-pathway: L-glutamate 5-semialdehyde from L-glutamate
Step 1 of 2: glutamate 5-kinase (EC 2.7.2.11). Genes: proB (G3N55_10385, A0A6N9TXP2)
  L-glutamate + ATP = L-glutamyl 5-phosphate + ADP [RHEA:14877]
Step 2 of 2: glutamate-5-semialdehyde dehydrogenase (EC 1.2.1.41). Genes: proA (G3N55_10390, A0A6N9TUZ2)
  L-glutamate 5-semialdehyde + phosphate + NADP(+) = L-glutamyl 5-phosphate + NADPH + H(+) [RHEA:19541]

Sub-pathway: L-proline from L-glutamate 5-semialdehyde
Step 1 of 1: pyrroline-5-carboxylate reductase (EC 1.5.1.2). Genes: proC (G3N55_08070, A0A6N9TTN4)
  L-proline + NADP(+) = (S)-1-pyrroline-5-carboxylate + NADPH + 2 H(+) [RHEA:14109]
  L-proline + NAD(+) = (S)-1-pyrroline-5-carboxylate + NADH + 2 H(+) [RHEA:14105]
